# Arginine biosynthesis - Spiroplasma turonicum
KEGG pathway stur00220
Organism: Spiroplasma turonicum (Prokaryotes > Bacteria > Mycoplasmatota > Spiroplasma)
Derived from the reference map by orthology, which does not show that the pathway is active here.
Class: Metabolism > Amino acid metabolism

Ornithine-ammonia cycle (module M00978, partly present)
1) Ammonia => L-Glutamine. ATP + L-Glutamate + Ammonia <=> ADP + Orthophosphate + L-Glutamine (R00253, EC 6.3.1.2). Catalysed by glutamine synthetase: glnA (STURON_00765).
2) L-Glutamine => Carbamoyl phosphate. 2 ATP + L-Glutamine + HCO3- + H2O <=> 2 ADP + Orthophosphate + L-Glutamate + Carbamoyl phosphate (R00575, EC 6.3.5.5). Catalysed by carbamoyl-phosphate synthase large subunit: accC (STURON_00769); carbamoyl-phosphate synthase small subunit: guaA (STURON_00770).
3) Carbamoyl phosphate => L-Citrulline. Carbamoyl phosphate + L-Ornithine <=> Orthophosphate + L-Citrulline (R01398, EC 2.1.3.3). Catalysed by ornithine carbamoyltransferase: arcB (STURON_0057).
4) L-Citrulline => N-(L-Arginino)succinate. Reaction R01954. No gene is listed for this step.
5) N-(L-Arginino)succinate => L-Arginine. Reaction R01086. No gene is listed for this step.
6) L-Arginine => CO2 + Ammonia. Reaction R13308. No gene is listed for this step.

Further reactions
- Ammonia <=> Carbamoyl phosphate. ATP + Ammonia + HCO3- <=> ADP + Carbamoyl phosphate + H2O (R00150, EC 2.7.2.2). Catalysed by carbamate kinase: STURON_0059.
- L-Arginine <=> L-Citrulline. L-Arginine + H2O <=> L-Citrulline + Ammonia (R00552, EC 3.5.3.6). Catalysed by arginine deiminase: arcA (STURON_0056).
- L-Glutamine => Ammonia. L-Glutamine + H2O <=> L-Glutamate + Ammonia (R00256, EC 6.3.5.5). Catalysed by carbamoyl-phosphate synthase large subunit: accC; carbamoyl-phosphate synthase small subunit: guaA.
